phospholipid remodeling (phosphatidylcholine, yeast)

Organism: Zea mays HP301
Source: MaizeGDB_E2P2_HP301 E2P2 pathway table (computationally predicted pathway/genome database)

Identifier: PWY-7416
Pathway class: Phosphatidylcholine Biosynthesis
Linked pathways: 1,2-dipalmitoyl-phosphatidylcholine -> phosphatidylcholine biosynthesis V
Evidence in the reference record: experimental
References: PMID 22345606, 14321173, 31173, 14413818, 17726007, 16339082, 22090344, 19608739, 7871882, 16135509, 16267052, 20332534, 9930410, 15588229

Summary (from the reference record of this pathway):
The homeostasis of glycerophospholipids constitutes an indispensable element for buildup, maintenance and component dynamics of cell membranes in all organisms. The many different phospholipid molecular species found in yeast basically vary in their composition of fatty acids esterified to the sn-1 and sn-2 position of a phosphorylated glycerol and a head group which can either be a choline, ethanolamine, L-serine, myo-inositol or the one phospholipid without a head group, i.e. phosphatidate (for example 1-18:1-2-18:1-phosphatidylethanolamine) [PMID 14321173, 22345606]. After the de novo synthesis of phospholipids in the Kennedy pathway (see diacylglycerol and triacylglycerol biosynthesis, phosphatidylcholine biosynthesis I) glycerophospholipids can be degraded (see triacylglycerol degradation, phospholipids degradation) and remodeled (this pathway; see also phospholipid remodeling (phosphatidylethanolamine) and phospholipid remodeling (phosphatidate, yeast)). The latter has been proposed by William E.M. Lands [PMID 14413818] who describes in the eponymous 'Lands cycle' a de-acylation-re-acylation process of phospholipids typically characterized by saturated acyl chains at the sn-1 and unsaturated acyl chains at the sn-2 position [PMID 7871882].

This remodeling process starts with the de-acylation at the sn-2 position of phospholipids catalyzed by phospholipases (e.g. phospholipase A2) generating the corresponding lyso-phospholipids. The resulting lyso-phospholipids represent the substrates for acyl-CoA dependent lyso-phospholipid acyltransferases or phospholipid transacylases which can re-acylate the sn-2 position. Generally, the Lands cycle constitutes an exchange of fatty acids at the sn-2 position which is an substantial factor in the maintenance of the homeostasis of phospholipids [PMID 17010666]. This de- and re-acylation process translates into many physiological functions, for example increasing membrane fluidity through a higher percentage of unsaturated acyl chains, re-esterification of exogenous lyso-phospholipids [PMID 17726007], buffering excess toxic fatty acids [PMID 22090344, 19608739] and maintenance of the intrinsic membrane curvature necessary to preserve membrane integrity [PMID 16339082, 31173].

In the phosphatidylcholine remodeling pathway the de-acylation of 1,2-dipalmitoyl-phosphatidylcholine is catalyzed by the phospholipase A2 activity of the triacylglycerol lipase TGL4p [PMID 16135509, 16267052, 20332534] whereas the re-acylation of 1-16:0-2-lysophosphatidylcholine is carried out by the acyl-CoA dependent lyso-phosphatidylcholine acyltransferase (TAZ1p) [PMID 9930410, 15588229]. Phosphatidylcholine (PC) is a very dominant phospholipid species in membranes of most eukaryotic organisms [PMID 17010666] and as such its homeostasis must be under a very tight control to ensure the proper functioning of cell membranes [PMID 16339082].

Steps:
1. 1,2-dipalmitoyl-phosphatidylcholine + H2O => 1-16:0-2-lysophosphatidylcholine + palmitate + H+ (EC 3.1.1.4; RXN-15065)
   enzyme: phospholipase A2, encoded by Zm00027ab011270, Zm00027ab011720, Zm00027ab019040, Zm00027ab025270, Zm00027ab032060, Zm00027ab038010, Zm00027ab038660, Zm00027ab038670, Zm00027ab038680, Zm00027ab051050, Zm00027ab051060, Zm00027ab054990, Zm00027ab060360, Zm00027ab097050, Zm00027ab111220, Zm00027ab115770, Zm00027ab115790, Zm00027ab115800, Zm00027ab115810, Zm00027ab115820, Zm00027ab120940, Zm00027ab137460, Zm00027ab148180, Zm00027ab168710, Zm00027ab188850, Zm00027ab193640, Zm00027ab200790, Zm00027ab203590, Zm00027ab220430, Zm00027ab222830, Zm00027ab228800, Zm00027ab294420, Zm00027ab318570
   follows step 2
2. 1-16:0-2-lysophosphatidylcholine + palmitoyl-CoA <=> 1,2-dipalmitoyl-phosphatidylcholine + coenzyme A (EC 2.3.1.23; RXN-15066)
   enzyme: 1-acylglycerophosphocholine O-acyltransferase, encoded by Zm00027ab255120, Zm00027ab368680, Zm00027ab439530
   follows step 3
3. a phosphatidylcholine + a 1,2-diacyl-sn-glycerol => a triacyl-sn-glycerol + a 2-lysophosphatidylcholine (EC 2.3.1.158; RXN-1641)
   enzyme: phospholipid:diacylglycerol acyltransferase, encoded by Zm00027ab042150, Zm00027ab088490, Zm00027ab101060, Zm00027ab216560, Zm00027ab319050, Zm00027ab365480

Genes (42): Zm00027ab011270, Zm00027ab011720, Zm00027ab019040, Zm00027ab025270, Zm00027ab032060, Zm00027ab038010, Zm00027ab038660, Zm00027ab038670, Zm00027ab038680, Zm00027ab051050, Zm00027ab051060, Zm00027ab054990, Zm00027ab060360, Zm00027ab097050, Zm00027ab111220, Zm00027ab115770, Zm00027ab115790, Zm00027ab115800, Zm00027ab115810, Zm00027ab115820, Zm00027ab120940, Zm00027ab137460, Zm00027ab148180, Zm00027ab168710, Zm00027ab188850, Zm00027ab193640, Zm00027ab200790, Zm00027ab203590, Zm00027ab220430, Zm00027ab222830, Zm00027ab228800, Zm00027ab294420, Zm00027ab318570, Zm00027ab255120, Zm00027ab368680, Zm00027ab439530, Zm00027ab042150, Zm00027ab088490, Zm00027ab101060, Zm00027ab216560, Zm00027ab319050, Zm00027ab365480
